CoA synthesis in Corynebacterium coyleae UMB0147 16933 8 1 1
Subsystem of AGORA2 Corynebacterium coyleae UMB0147 16933 8 1 1, a genome-scale metabolic model of Corynebacterium coyleae UMB0147 16933 8 1 1, version 2.01. It holds 9 reactions and 7 genes.

1. acyl-carrier protein synthase, EC 2.7.8.7
   apoprotein + CoA → acyl carrier protein + H+ + adenosine 3,5-bismonophosphate(4-)  (cytosol)
   Genes: CYJ45_RS05000

2. 2 dehydropantoate 2 reductase, EC 1.1.1.169
   2-Dehydropantoate + H+ + NADPH ⇌ NADP+ + (R)-Pantoate  (cytosol)
   Genes: CYJ45_RS00435

3. pantothenate synthase, EC 6.3.2.1
   beta-alanine + ATP + (R)-Pantoate → AMP + H+ + (R)-Pantothenate + Diphosphate  (cytosol)
   Genes: CYJ45_RS08570

4. Pantothenate Kinase, EC 2.7.1.33
   ATP + (R)-Pantothenate → D-4-Phosphopantothenate + ADP + H+  (cytosol)
   Genes: CYJ45_RS01550

5. Phosphopantothenate-Cysteine Ligase, EC 6.3.2.-, 6.3.2.5
   D-4-Phosphopantothenate + ATP + L-cysteine → N-((R)-4-Phosphopantothenoyl)-L-cysteine + AMP + H+ + Diphosphate  (cytosol)
   Genes: CYJ45_RS03205

6. Phosphopantothenoylcysteine Decarboxylase, EC 4.1.1.36
   N-((R)-4-Phosphopantothenoyl)-L-cysteine + H+ → CO2 + Pantetheine 4-phosphate  (cytosol)
   Genes: CYJ45_RS03205 and CYJ45_RS03205

7. Phosphopantetheine Adenylyltransferase (Ec 2.7.7.3)
   ATP + H+ + Pantetheine 4-phosphate → Dephospho-CoA + Diphosphate  (cytosol)
   Genes: CYJ45_RS00235

8. Dephospho Coenzyme A Kinase, EC 2.7.1.24
   ATP + Dephospho-CoA → ADP + CoA + H+  (cytosol)
   Genes: CYJ45_RS00170

9. (R)-4-Phosphopantothenate:L-Cysteine Ligase Ec:6.3.2.5
   D-4-Phosphopantothenate + CTP + L-cysteine → N-((R)-4-Phosphopantothenoyl)-L-cysteine + CMP + H+ + Diphosphate  (cytosol)
   Genes: CYJ45_RS03205

Genes: CYJ45_RS05000, CYJ45_RS00170, CYJ45_RS00435, CYJ45_RS08570, CYJ45_RS01550, CYJ45_RS03205, CYJ45_RS00235